One subsystem of EMBL GEMs Aquamicrobium defluvii W13Z1, a genome-scale metabolic model of Aquamicrobium defluvii W13Z1: 4 reactions and 3 genes.
The model file names no subsystems; reactions are grouped by the subsystem or pathway that their identifiers have in BiGG, VMH, KEGG or MetaCyc, so a group may be only a fragment of its pathway.

1. 4 hydroxyphenylacetate 3 monooxygenase FADH2, EC 1.14.14.9
   FADH2 + O2 + 4-Hydroxyphenylacetate => FAD + H2O + 3-4-Dihydroxyphenylacetate  (cytosol)
   Genes: WP_035024742.1

2. 3 4 dihydroxyphenylacetate 2 3 dioxygenase, EC 1.13.11.15
   O2 + 3-4-Dihydroxyphenylacetate => H+ + 2-Hydroxy-5-carboxymethylmuconate-Semialdehyde  (cytosol)

3. 4 carboxy 2 hydroxymuconate 6 semialdehyde dehydrogenase, EC 1.2.1.60
   H2O + NAD+ + 2-Hydroxy-5-carboxymethylmuconate-Semialdehyde => 2 H+ + NADH + 5-Carboxymethyl-2-hydroxymuconate  (cytosol)

4. 5 carboxy 2 oxohept 3 enedioate decarboxylation
   H+ + 5-Carboxy-2-oxohept-3-enedioate => CO2 + 2-Hydroxyhepta-2-4-dienedioate  (cytosol)
   Genes: WP_035029305.1 or WP_035030344.1

Genes: WP_035024742.1, WP_035029305.1, WP_035030344.1

Subsystem: 4 hydroxyphenylacetate catabolism